Pathway: Arginine and proline metabolism - Campylobacter gracilis
KEGG pathway cgra00330
Organism: Campylobacter gracilis (Prokaryotes > Bacteria > Campylobacterota > Campylobacter)
Derived from the reference map by orthology, which does not show that the pathway is active here.
Class: Metabolism > Amino acid metabolism

Reactions
L-Arginine => Agmatine. L-Arginine <=> Agmatine + CO2 (R00566, EC 4.1.1.19). Catalysed by arginine decarboxylase: speA (CGRAC_1210).
N4-Acetylaminobutanal => 4-Acetamidobutanoate. N4-Acetylaminobutanal + NAD+ + H2O <=> 4-Acetamidobutanoate + NADH + H+ (R05050, EC 1.2.1.3). Catalysed by aldehyde dehydrogenase (NAD+): aldB (CGRAC_0397).
(S)-1-Pyrroline-5-carboxylate <=> L-Proline. L-Proline + NADP+ <=> (S)-1-Pyrroline-5-carboxylate + NADPH + H+ (R01251, EC 1.5.1.2). Catalysed by pyrroline-5-carboxylate reductase: proC (CGRAC_0854).
(S)-1-Pyrroline-5-carboxylate <=> L-Proline. L-Proline + NAD+ <=> (S)-1-Pyrroline-5-carboxylate + NADH + H+ (R01248, EC 1.5.1.2). Catalysed by pyrroline-5-carboxylate reductase: proC.
Agmatine => N-Carbamoylputrescine. Agmatine + H2O <=> N-Carbamoylputrescine + Ammonia (R01416, EC 3.5.3.12). Catalysed by agmatine deiminase: aguA (CGRAC_1395).
N-Carbamoylputrescine => Putrescine. N-Carbamoylputrescine + H2O <=> Putrescine + CO2 + Ammonia (R01152, EC 3.5.1.53). Catalysed by N-carbamoylputrescine amidase: aguB (CGRAC_1394).
4-Aminobutyraldehyde => 4-Aminobutanoate. 4-Aminobutyraldehyde + NADP+ + H2O <=> 4-Aminobutanoate + NADPH + H+ (R01986, EC 1.2.1.3). Catalysed by aldehyde dehydrogenase (NAD+): aldB.
4-Aminobutyraldehyde => 4-Aminobutanoate. 4-Aminobutyraldehyde + NAD+ + H2O <=> 4-Aminobutanoate + NADH + H+ (R02549, EC 1.2.1.3). Catalysed by aldehyde dehydrogenase (NAD+): aldB.
Carboxyspermidine => Spermidine. Carboxyspermidine <=> Spermidine + CO2 (R09081, EC 4.1.1.96). Catalysed by carboxynorspermidine decarboxylase: nspC (CGRAC_0518).
Agmatine => N1-[(S)-3-amino-3-carboxypropyl]agmatine. N1-[(S)-3-amino-3-carboxypropyl]agmatine + NADP+ + H2O <=> Agmatine + L-Aspartate 4-semialdehyde + NADPH + H+ (R13291, EC 1.5.1.55). Catalysed by carboxyaminopropylagmatine dehydrogenase: CGRAC_1895.
N1-[(S)-3-amino-3-carboxypropyl]agmatine => N1-(3-Aminopropyl)agmatine. N1-[(S)-3-amino-3-carboxypropyl]agmatine <=> N1-(3-Aminopropyl)agmatine + CO2 (R13284, EC 4.1.1.127). Catalysed by carboxyaminopropylagmatine decarboxylase: nspC.
L-1-Pyrroline-3-hydroxy-5-carboxylate => Hydroxyproline. Hydroxyproline + NAD+ <=> L-1-Pyrroline-3-hydroxy-5-carboxylate + NADH + H+ (R03291, EC 1.5.1.2). Catalysed by pyrroline-5-carboxylate reductase: proC.
L-1-Pyrroline-3-hydroxy-5-carboxylate => Hydroxyproline. Hydroxyproline + NADP+ <=> L-1-Pyrroline-3-hydroxy-5-carboxylate + NADPH + H+ (R03293, EC 1.5.1.2). Catalysed by pyrroline-5-carboxylate reductase: proC.
L-erythro-4-Hydroxyglutamate => (4R)-4-Hydroxy-2-oxoglutarate. L-erythro-4-Hydroxyglutamate + 2-Oxoglutarate <=> (4R)-4-Hydroxy-2-oxoglutarate + L-Glutamate (R05052, EC 2.6.1.1). Catalysed by aspartate aminotransferase: aspB (CGRAC_1213).
L-erythro-4-Hydroxyglutamate => (4R)-4-Hydroxy-2-oxoglutarate. D-Aspartate + (4R)-4-Hydroxy-2-oxoglutarate <=> Oxaloacetate + L-erythro-4-Hydroxyglutamate (R05053, EC 2.6.1.21). Catalysed by D-alanine transaminase: CGRAC_1036.
Carboxynorspermidine => Norspermidine. Carboxynorspermidine <=> Norspermidine + CO2 (R09082, EC 4.1.1.96). Catalysed by carboxynorspermidine decarboxylase: nspC.
